# Lysosome - Fibrella aestuarina
KEGG pathway fae04142
Organism: Fibrella aestuarina (Prokaryotes > Bacteria > Bacteroidota > Fibrella)
Derived from the reference map by orthology, which does not show that the pathway is active here.
Class: Cellular Processes > Transport and catabolism

Genes
- FAES_0462: gliding motility-associated lipoprotein GldJ [K13444; EC 1.8.3.7]
- FAES_4663: hypothetical protein [K13444; EC 1.8.3.7]
- FAES_1320: hypothetical protein [K24915]
- FAES_2729: Transmembrane protein 175 [K24915]
- FAES_2215: glucosylceramidase [K01201; EC 3.2.1.45]
- FAES_0014: alpha-L-fucosidase [K01206; EC 3.2.1.51]
- FAES_1485: Alpha-L-fucosidase [K01206; EC 3.2.1.51]
- FAES_2006: alpha-L-fucosidase [K01206; EC 3.2.1.51]
- FAES_2240: alpha-L-fucosidase [K01206; EC 3.2.1.51]
- FAES_2334: coagulation factor 5/8 type domain protein [K01206; EC 3.2.1.51]
- FAES_4254: alpha-L-fucosidase [K01206; EC 3.2.1.51]
- FAES_4921: Alpha-L-fucosidase [K01206; EC 3.2.1.51]
- FAES_1486: Beta-N-acetylhexosaminidase [K12373; EC 3.2.1.52]
- FAES_1703: Beta-N-acetylhexosaminidase [K12373; EC 3.2.1.52]
- FAES_2073: beta-hexosaminidase [K12373; EC 3.2.1.52]
- FAES_3105: Beta-N-acetylhexosaminidase [K12373; EC 3.2.1.52]
- FAES_3487: beta-hexosaminidase [K12373; EC 3.2.1.52]
- mdsA (FAES_1634): sulfatase [K01137; EC 3.1.6.14]
- PAP7 (FAES_3712): acid phosphatase [K14379; EC 3.1.3.2]
- PAP7 (FAES_pFAES01016): acid phosphatase [K14379; EC 3.1.3.2]
- FAES_1477: N4-(beta-N-acetylglucosaminyl)-L-asparaginase [K01444; EC 3.5.1.26]
